One subsystem of AGORA2 Lactobacillus salivarius salivarius UCC118, a genome-scale metabolic model of Lactobacillus salivarius salivarius UCC118, version 2.01: 6 reactions and 8 genes.
Reactions are grouped by the subsystem they have in other AGORA2 strains.

1. b-galactosidase, EC 3.2.1.23
   H2O + Lactose -> D-Galactose + D-glucose  (cytoplasm)
   Genes: 362948.14.peg.452
   MetaNetX MNXR93705

2. Galactokinase, EC 2.7.1.6
   ATP + D-Galactose -> ADP + D-galactopyranose 1-phosphate + H+  (cytoplasm)
   Genes: 362948.14.peg.458
   MetaNetX MNXR32659

3. Galactose-1-Phosphate Uridylyltransferase, EC 2.7.7.10, 2.7.7.64
   D-galactopyranose 1-phosphate + H+ + UTP <-> Diphosphate + UDP-D-galactose(2-)  (cytoplasm)
   Genes: 362948.14.peg.1111 or 362948.14.peg.460
   Rhea 14212; KEGG R00502; MetaNetX MNXR100014

4. UDPglucose 4-Epimerase, EC 5.1.3.2
   UDPglucose <-> UDP-D-galactose(2-)  (cytoplasm)
   Genes: 362948.14.peg.1039 or 362948.14.peg.1590 or 362948.14.peg.459
   KEGG R00291; MetaNetX MNXR105057

5. UDPglucose-Hexose-1-Phosphate Uridylyltransferase, EC 2.7.7.12
   D-galactopyranose 1-phosphate + UDPglucose <-> D-Glucose 1-phosphate + UDP-D-galactose(2-)  (cytoplasm)
   KEGG R00955; MetaNetX MNXR105090

6. UTP-Glucose-1-Phosphate Uridylyltransferase, EC 2.7.7.9
   D-Glucose 1-phosphate + H+ + UTP <-> Diphosphate + UDPglucose  (cytoplasm)
   Genes: 362948.14.peg.1342
   MetaNetX MNXR69105

Genes: 362948.14.peg.458, 362948.14.peg.1111, 362948.14.peg.460, 362948.14.peg.1342, 362948.14.peg.452, 362948.14.peg.1039, 362948.14.peg.1590, 362948.14.peg.459

Subsystem: Galactose metabolism